L-tryptophan biosynthesis in Methylobacterium nodulans ORS 2060

Class: Amino-acid biosynthesis. Proteins placed by automatic annotation (unreviewed entries).

Sub-pathway: L-tryptophan from chorismate
Step 1 of 5: anthranilate synthase (EC 4.1.3.27). Genes: trpE (Mnod_5573, B8IP97)
  chorismate + L-glutamine = anthranilate + pyruvate + L-glutamate + H(+) [RHEA:21732]
Step 3 of 5: phosphoribosylanthranilate isomerase (EC 5.3.1.24). Genes: trpF (Mnod_2203, B8I9V7)
  N-(5-phospho-beta-D-ribosyl)anthranilate = 1-(2-carboxyphenylamino)-1-deoxy-D-ribulose 5-phosphate [RHEA:21540]
Step 4 of 5: indole-3-glycerol-phosphate synthase (EC 4.1.1.48). Genes: trpC (Mnod_5576, B8IPA0)
  1-(2-carboxyphenylamino)-1-deoxy-D-ribulose 5-phosphate + H(+) = (1S,2R)-1-C-(indol-3-yl)glycerol 3-phosphate + CO2 + H2O [RHEA:23476]
